Gluconeogenesis in Paraburkholderia monticola

Class: Carbohydrate biosynthesis. Proteins placed by automatic annotation (unreviewed entries).

Member: phosphoenolpyruvate carboxykinase (GTP) (EC 4.1.1.32). Genes: pckG (CI15_06570, A0A149PXW5)
  oxaloacetate + GTP = phosphoenolpyruvate + GDP + CO2 [RHEA:10388]
Member: pyruvate, water dikinase (EC 2.7.9.2). Genes: CI15_18515 (A0A149PN11)
  pyruvate + ATP + H2O = phosphoenolpyruvate + AMP + phosphate + 2 H(+) [RHEA:11364]
Member: glucose-6-phosphate isomerase (EC 5.3.1.9). Genes: pgi (CI15_15885, A0A149PRJ2)
  alpha-D-glucose 6-phosphate = beta-D-fructose 6-phosphate [RHEA:11816]
Member: triose-phosphate isomerase (EC 5.3.1.1). Genes: tpiA (CI15_08490, A0A149PVK8)
  D-glyceraldehyde 3-phosphate = dihydroxyacetone phosphate [RHEA:18585]
